Organism: Physcomitrium patens
Source: MapMan bin assignment (PLAZA 5.0)

Genes assigned to this bin (13):
- LOC112278793 (protein DETOXIFICATION 17)
- LOC112279443 (protein DETOXIFICATION 16)
- LOC112281616 (protein DETOXIFICATION 16)
- LOC112282894 (protein DETOXIFICATION 54)
- LOC112283665 (protein DETOXIFICATION 54)
- LOC112286536 (protein DETOXIFICATION 16)
- LOC112287352 (protein DETOXIFICATION 54)
- LOC112287403 (protein DETOXIFICATION 17)
- LOC112288094 (protein DETOXIFICATION 16)
- LOC112289404 (protein DETOXIFICATION 16)
- LOC112291428 (protein DETOXIFICATION 54)
- LOC112291745 (protein DETOXIFICATION 16)
- LOC112294678 (protein DETOXIFICATION 16)

MapMan bin: Solute transport > carrier-mediated transport > MOP superfamily > MATE family > metabolite transporter (DTX)
Identifier: 24.2.4.1.1
Parent bin: Solute transport > carrier-mediated transport > MOP superfamily > MATE family
